Glyoxylate cycle in Streptomyces adustus

Class: Carbohydrate metabolism. Proteins placed by automatic annotation (unreviewed entries).

Sub-pathway: (S)-malate from isocitrate
Step 2 of 2: malate synthase (EC 2.3.3.9). Genes: FNH09_39865 (A0A5N8VT95)
  glyoxylate + acetyl-CoA + H2O = (S)-malate + CoA + H(+) [RHEA:18181]
